Organism: Glaesserella australis. Proteins placed by automatic annotation (unreviewed entries).

Member: lipid IVA 3-deoxy-D-manno-octulosonic acid transferase (EC 2.4.99.12). Genes: C5N92_07230 (A0A328BW00)
  lipid IVA (E. coli) + CMP-3-deoxy-beta-D-manno-octulosonate = alpha-Kdo-(2->6)-lipid IVA (E. coli) + CMP + H(+) [RHEA:28066]
Member: 3-deoxy-D-manno-octulosonic acid kinase (EC 2.7.1.166). Genes: kdkA (C5N92_08335, A0A328BZD8)
  an alpha-Kdo-(2->6)-lipid IVA + ATP = a 4-O-phospho-alpha-Kdo-(2->6)-lipid IVA + ADP + H(+) [RHEA:74271]

Pathway: LPS core biosynthesis (bacterial outer membrane biogenesis) in Glaesserella australis.
